Fatty acid beta-oxidation in Maudiozyma saulgeensis

Class: Lipid metabolism. Proteins placed by automatic annotation (unreviewed entries).

Member: enoyl-CoA hydratase 2 (EC 4.2.1.119); (3R)-hydroxyacyl-CoA dehydrogenase (EC 1.1.1.n12). Genes: KASA_0Q00935G (A0A1X7QWC2)
  a (3R)-3-hydroxyacyl-CoA = a (2E)-enoyl-CoA + H2O [RHEA:26526]
  a (3R)-3-hydroxyacyl-CoA + NAD(+) = a 3-oxoacyl-CoA + NADH + H(+) [RHEA:32711]
